Lipopolysaccharide biosynthesis - Hydrogenophaga crocea
KEGG pathway hcz00540
Organism: Hydrogenophaga crocea (Prokaryotes > Bacteria > Betaproteobacteria > Hydrogenophaga)
Projected from a reference pathway through KEGG orthologs, so not all of it need apply to this organism.
Class: Metabolism > Glycan biosynthesis and metabolism

Lipopolysaccharide (LPS) is the major component of the outer membrane of Gram-negative bacteria consisting of three domains: a hydrophobic anchor called lipid A, a non-repeating core oligosaccharide (OS) and a repetitive glycan polymer called O-antigen or O-polysaccharide (O-PS). The enzymes for the biosynthesis of lipid A are well conserved among Gram-negative bacterial species. The core OS connecting lipid A with O-antigen is divided into inner and outer parts. Five core types, K-12 and R1-R4, are identified in Escherichia coli, with the common inner part composed of Kdo (ketodeoxyoctulosonic acid) and Hep (heptose) residues and the outer part made of various sugar residues. O-antigen is the most variable part used for serotyping of pathogenic Escherichia coli, where about 170 types are known. All three domains are involved in toxicity, pathogenicity, antimicrobial resistance and other activities.

KDO2-lipid A biosynthesis, Raetz pathway, LpxL-LpxM type (module M00060, partly present):
1) UDP-N-acetyl-alpha-D-glucosamine => UDP-3-O-(3-hydroxytetradecanoyl)-N-acetylglucosamine. (3R)-3-Hydroxytetradecanoyl-[acyl-carrier protein] + UDP-N-acetyl-alpha-D-glucosamine <=> Acyl-carrier protein + UDP-3-O-(3-hydroxytetradecanoyl)-N-acetylglucosamine (R04567, EC 2.3.1.129). Catalysed by UDP-N-acetylglucosamine acyltransferase: lpxA (G9Q37_08805).
2) UDP-3-O-(3-hydroxytetradecanoyl)-N-acetylglucosamine => UDP-3-O-(3-hydroxytetradecanoyl)-D-glucosamine. UDP-3-O-(3-hydroxytetradecanoyl)-N-acetylglucosamine + H2O <=> UDP-3-O-(3-hydroxytetradecanoyl)-D-glucosamine + Acetate (R04587, EC 3.5.1.108). Catalysed by UDP-3-O-[3-hydroxymyristoyl] N-acetylglucosamine deacetylase: G9Q37_12615.
3) UDP-3-O-(3-hydroxytetradecanoyl)-D-glucosamine => UDP-2,3-bis(3-hydroxytetradecanoyl)glucosamine. UDP-3-O-(3-hydroxytetradecanoyl)-D-glucosamine + (3R)-3-Hydroxytetradecanoyl-[acyl-carrier protein] <=> UDP-2,3-bis(3-hydroxytetradecanoyl)glucosamine + Acyl-carrier protein (R04550, EC 2.3.1.191). Catalysed by UDP-3-O-[3-hydroxymyristoyl] glucosamine N-acyltransferase: lpxD (G9Q37_08815).
4) UDP-2,3-bis(3-hydroxytetradecanoyl)glucosamine => Lipid X. UDP-2,3-bis(3-hydroxytetradecanoyl)glucosamine + H2O <=> UMP + Lipid X (R04549, EC 3.6.1.54). Catalysed by UDP-2,3-diacylglucosamine hydrolase: G9Q37_04435.
5) UDP-2,3-bis(3-hydroxytetradecanoyl)glucosamine + Lipid X => Lipid A disaccharide. UDP-2,3-bis(3-hydroxytetradecanoyl)glucosamine + Lipid X <=> UDP + Lipid A disaccharide (R04606, EC 2.4.1.182). Catalysed by lipid-A-disaccharide synthase: lpxB (G9Q37_08800).
6) Lipid A disaccharide => 2,3,2'3'-Tetrakis(3-hydroxytetradecanoyl)-D-glucosaminyl-1,6-beta-D-glucosamine 1,4'-bisphosphate. ATP + Lipid A disaccharide <=> ADP + 2,3,2'3'-Tetrakis(3-hydroxytetradecanoyl)-D-glucosaminyl-1,6-beta-D-glucosamine 1,4'-bisphosphate (R04657, EC 2.7.1.130). Catalysed by tetraacyldisaccharide 4'-kinase: G9Q37_06330.
7) 2,3,2'3'-Tetrakis(3-hydroxytetradecanoyl)-D-glucosaminyl-1,6-beta-D-glucosamine 1,4'-bisphosphate => 3-Deoxy-D-manno-octulosonyl-lipid IV(A). Reaction R04658. No gene is listed for this step.
8) 3-Deoxy-D-manno-octulosonyl-lipid IV(A) => KDO2-lipid IVA. Reaction R05074. No gene is listed for this step.
9) KDO2-lipid IVA => Lauroyl-KDO2-lipid IV(A). Dodecanoyl-[acyl-carrier protein] + KDO2-lipid IVA <=> Lauroyl-KDO2-lipid IV(A) + Acyl-carrier protein (R05146, EC 2.3.1.241). Catalysed by Kdo2-lipid IVA lauroyltransferase/acyltransferase: G9Q37_20705, G9Q37_20710.
10) Lauroyl-KDO2-lipid IV(A) => KDO2-lipid A. Reaction R05075. No gene is listed for this step.

Further reactions:
* 1-Dephospho-KDO2-lipid A => 1-PEtN-KDO2-lipid A. Phosphatidylethanolamine + 1-Dephospho-KDO2-lipid A <=> Diacylglycerol + 1-PEtN-KDO2-lipid A (R12202, EC 2.7.8.43). Catalysed by lipid A ethanolaminephosphotransferase: G9Q37_16590.
* KDO2-lipid A => KDO2-lipid A 1-(2-aminoethyl diphosphate). Phosphatidylethanolamine + KDO2-lipid A <=> Diacylglycerol + KDO2-lipid A 1-(2-aminoethyl diphosphate) (R11555, EC 2.7.8.43). Catalysed by lipid A ethanolaminephosphotransferase: G9Q37_16590.
* KDO2-lipid A 1-(2-aminoethyl diphosphate) => KDO2-lipid A 1,4'-bis(2-aminoethyl diphosphate). Phosphatidylethanolamine + KDO2-lipid A 1-(2-aminoethyl diphosphate) <=> Diacylglycerol + KDO2-lipid A 1,4'-bis(2-aminoethyl diphosphate) (R11557, EC 2.7.8.43). Catalysed by lipid A ethanolaminephosphotransferase: G9Q37_16590.
* D-Arabinose 5-phosphate => 3-Deoxy-D-manno-octulosonate 8-phosphate. 3-Deoxy-D-manno-octulosonate 8-phosphate + Orthophosphate <=> Phosphoenolpyruvate + D-Arabinose 5-phosphate + H2O (R03254, EC 2.5.1.55). Catalysed by 2-dehydro-3-deoxyphosphooctonate aldolase (KDO 8-P synthase): kdsA (G9Q37_04580).
* 3-Deoxy-D-manno-octulosonate 8-phosphate => 3-Deoxy-D-manno-octulosonate. 3-Deoxy-D-manno-octulosonate 8-phosphate + H2O <=> 3-Deoxy-D-manno-octulosonate + Orthophosphate (R03350, EC 3.1.3.45). Catalysed by 3-deoxy-D-manno-octulosonate 8-phosphate phosphatase (KDO 8-P phosphatase): G9Q37_17100.
* 3-Deoxy-D-manno-octulosonate => CMP-3-deoxy-D-manno-octulosonate. CTP + 3-Deoxy-D-manno-octulosonate <=> Diphosphate + CMP-3-deoxy-D-manno-octulosonate (R03351, EC 2.7.7.38). Catalysed by 3-deoxy-manno-octulosonate cytidylyltransferase (CMP-KDO synthetase): kdsB (G9Q37_06320).
* Sedoheptulose 7-phosphate <=> D-glycero-beta-D-manno-Heptose 7-phosphate (R05645, EC 5.3.1.28). Catalysed by D-sedoheptulose 7-phosphate isomerase: G9Q37_14840.
* D-glycero-beta-D-manno-Heptose 1,7-bisphosphate => D-glycero-beta-D-manno-Heptose 1-phosphate. D-glycero-beta-D-manno-Heptose 1,7-bisphosphate + H2O <=> D-glycero-beta-D-manno-Heptose 1-phosphate + Orthophosphate (R05647, EC 3.1.3.82). Catalysed by D-glycero-D-manno-heptose 1,7-bisphosphate phosphatase: gmhB (G9Q37_19110).
* Sedoheptulose 7-phosphate <=> D-glycero-alpha-D-manno-Heptose 7-phosphate (R09769, EC 5.3.1.28). Catalysed by D-sedoheptulose 7-phosphate isomerase: G9Q37_14840.
* D-glycero-alpha-D-manno-Heptose 1,7-bisphosphate => D-glycero-alpha-D-manno-Heptose 1-phosphate. D-glycero-alpha-D-manno-Heptose 1,7-bisphosphate + H2O <=> D-glycero-alpha-D-manno-Heptose 1-phosphate + Orthophosphate (R09771, EC 3.1.3.83). Catalysed by D-glycero-D-manno-heptose 1,7-bisphosphate phosphatase: gmhB.
* Octadecanoyl-[acyl-carrier protein] + H. pylori KDO2-lipid IVA <=> Stearoyl-KDO2-lipid IVA + Acyl-carrier protein (R12193, EC 2.3.1.-). Catalysed by Kdo2-lipid IVA lauroyltransferase/acyltransferase: G9Q37_20705, G9Q37_20710.
* D-Arabinose 5-phosphate <=> D-Ribulose 5-phosphate (R01530, EC 5.3.1.13). Catalysed by arabinose-5-phosphate isomerase: G9Q37_17105.
